Organism: Salvia bowleyana
Source: MapMan bin assignment (PLAZA 5.0)

Genes assigned to this bin (1):
- SalBow8G3833

MapMan bin: Coenzyme metabolism > phylloquinone biosynthesis > multifunctional phylloquinone biosynthesis protein (PHYLLO)
Identifier: 7.14.3
Parent bin: Coenzyme metabolism > phylloquinone biosynthesis
